Organism: Pararhizobium antarcticum. Proteins placed by automatic annotation (unreviewed entries).

Member: L-erythrulose-1-phosphate isomerase (EC 5.3.1.33). Genes: AX760_22615 (A0A657LNU5), AX760_23640 (A0A657LQN0), tpiA (AX760_21425, A0A657LTI2), tpiA (AX760_16875, A0A657LU01)
  L-erythrulose 1-phosphate = D-erythrulose 4-phosphate [RHEA:49588]

Pathway: erythritol degradation (carbohydrate metabolism) in Pararhizobium antarcticum.
